# RNA processing > RNA modification > tRNA maturation > tRNA pseudouridylation > tRNA pseudouridine synthase (TruB)

Organism: Oryza sativa Japonica Group
Source: MapMan bin assignment (MapMan store resource 541)

Genes assigned to this bin (1):
- LOC4337577 (uncharacterized LOC4337577)

Identifier: 16.2.4.8.2
Parent bin: RNA processing > RNA modification > tRNA maturation > tRNA pseudouridylation
